RNA biosynthesis > transcriptional regulation > transcriptional co-regulator (Pirin)
Glycine max, MapMan bin assignment (MapMan store resource 533)

Identifier: 15.5.55
Parent bin: RNA biosynthesis > transcriptional regulation

Genes assigned to this bin (7):
- LOC102668539 (uncharacterized LOC102668539)
- LOC100815529 (pirin-like protein)
- glyma.08g361100
- LOC100790637 (pirin-like protein)
- LOC100802484 (pirin-like protein)
- LOC100811930 (pirin-like protein)
- LOC100775597 (pirin-like protein)
